Organism: Oryza sativa ssp. indica
Source: MapMan bin assignment (PLAZA 5.0)

Genes assigned to this bin (3):
- OsR498G0204913400.01
- OsR498G0204283200.01
- OsR498G0611747100.01

MapMan bin: RNA processing > pre-mRNA splicing > spliceosome-associated non-snRNP factor activities > splicing factor (RSZ21/22)
Identifier: 16.2.6.4
Parent bin: RNA processing > pre-mRNA splicing > spliceosome-associated non-snRNP factor activities
